Organism: Oryza sativa Japonica Group
Source: MapMan bin assignment (MapMan store resource 541)

Genes assigned to this bin (2):
- LOC4328386 (TATA-binding protein-associated factor BTAF1)
- LOC_Os02g06592

MapMan bin: RNA biosynthesis > RNA polymerase II-dependent transcription > transcription initiation > TATA box-binding protein (TBP) regulation > TBP-associated factor (MOT1)
Identifier: 15.3.3.6.2
Parent bin: RNA biosynthesis > RNA polymerase II-dependent transcription > transcription initiation > TATA box-binding protein (TBP) regulation
